L-valine degradation in Heligmosomoides polygyrus

Class: Amino-acid degradation. Proteins placed by automatic annotation (unreviewed entries).

Member: 3-hydroxyisobutyrate dehydrogenase (EC 1.1.1.31). Genes: A0A183GCT6
  3-hydroxy-2-methylpropanoate + NAD(+) = 2-methyl-3-oxopropanoate + NADH + H(+) [RHEA:17681]
Member: 3-hydroxyisobutyryl-CoA hydrolase (EC 3.1.2.4). Genes: A0A3P7XUR3, A0A8L8KC79
  3-hydroxy-2-methylpropanoyl-CoA + H2O = 3-hydroxy-2-methylpropanoate + CoA + H(+) [RHEA:20888]
